XMP biosynthesis via de novo pathway in Roseibium suaedae

Class: Purine metabolism. Proteins placed by automatic annotation (unreviewed entries).

Sub-pathway: XMP from IMP
Step 1 of 1: IMP dehydrogenase (EC 1.1.1.205). Genes: guaB (SAMN05444272_2861, A0A1M7KJR3)
  IMP + NAD(+) + H2O = XMP + NADH + H(+) [RHEA:11708]
